A KEGG organism pathway
Organism: Bifidobacterium angulatum (Prokaryotes > Bacteria > Actinomycetota > Bifidobacterium)
The steps and any description are KEGG's general ones. This genome's genes are matched to them by orthology.

Reaction sequence 1:
1) Acetyl-CoA <=> Acetyl phosphate. Acetyl-CoA + Orthophosphate <=> CoA + Acetyl phosphate (R00230, EC 2.3.1.8). Catalysed by phosphate acetyltransferase: BBAG_0982.
2) Acetyl phosphate <=> Acetate. ATP + Acetate <=> ADP + Acetyl phosphate (R00315, EC 2.7.2.1). Catalysed by acetate kinase: BBAG_0981.

Further reactions:
Enzyme N6-(dihydrolipoyl)lysine <=> Enzyme N6-(lipoyl)lysine. Enzyme N6-(dihydrolipoyl)lysine + NAD+ <=> Enzyme N6-(lipoyl)lysine + NADH + H+ (R07618, EC 1.8.1.4). Catalysed by dihydrolipoyl dehydrogenase: BBAG_1110.
Phosphoenolpyruvate => Oxaloacetate. Orthophosphate + Oxaloacetate <=> H2O + Phosphoenolpyruvate + CO2 (R00345, EC 4.1.1.31). Catalysed by phosphoenolpyruvate carboxylase: BBAG_1543.
Phosphoenolpyruvate => Pyruvate. ATP + Pyruvate <=> ADP + Phosphoenolpyruvate (R00200, EC 2.7.1.40). Catalysed by pyruvate kinase: BBAG_1007.
Acetyl phosphate => Acetate. Acetyl phosphate + H2O <=> Acetate + Orthophosphate (R00317, EC 3.6.1.7). Catalysed by acylphosphatase: BBAG_1435.
Acetyl-CoA + Formate <=> Pyruvate. Acetyl-CoA + Formate <=> CoA + Pyruvate (R00212, EC 2.3.1.54). Catalysed by formate C-acetyltransferase: BBAG_0662.
Acetyl-CoA => Malonyl-CoA. ATP + Acetyl-CoA + HCO3- <=> ADP + Orthophosphate + Malonyl-CoA (R00742, EC 6.4.1.2). Catalysed by acetyl-CoA/propionyl-CoA/long-chain acyl-CoA carboxylase, biotin carboxylase, biotin carboxyl carrier protein: BBAG_0157.
Acetyl-CoA => alpha-Isopropylmalate. alpha-Isopropylmalate + CoA <=> Acetyl-CoA + 3-Methyl-2-oxobutanoic acid + H2O (R01213, EC 2.3.3.13). Catalysed by 2-isopropylmalate synthase: BBAG_1363.
Phosphoenolpyruvate => Pyruvate. Nucleoside triphosphate + Pyruvate <=> NDP + Phosphoenolpyruvate (R02320, EC 2.7.1.40). Catalysed by pyruvate kinase: BBAG_1007.
(S)-Lactate <=> Pyruvate. (S)-Lactate + NAD+ <=> Pyruvate + NADH + H+ (R00703, EC 1.1.1.27). Catalysed by L-lactate dehydrogenase: BBAG_1145, BBAG_0744.
Acetaldehyde <=> Acetyl-CoA. Acetaldehyde + CoA + NAD+ <=> Acetyl-CoA + NADH + H+ (R00228, EC 1.2.1.10). Catalysed by acetaldehyde dehydrogenase / alcohol dehydrogenase: BBAG_1345.
Ethanol <=> Acetaldehyde. Ethanol + NAD+ <=> Acetaldehyde + NADH + H+ (R00754, EC 1.1.1.1). Catalysed by acetaldehyde dehydrogenase / alcohol dehydrogenase: BBAG_1345.
(R)-S-Lactoylglutathione <=> Methylglyoxal. (R)-S-Lactoylglutathione <=> Glutathione + Methylglyoxal (R02530, EC 4.4.1.5). Catalysed by lactoylglutathione lyase: BBAG_1348.

Name of this pathway: Pyruvate metabolism - Bifidobacterium angulatum
KEGG pathway bang00620
Class: Metabolism > Carbohydrate metabolism

Modules complete in this genome:
Phosphate acetyltransferase-acetate kinase pathway, acetyl-CoA => acetate (M00579)
